One subsystem of AGORA2 Actinomyces odontolyticus F0309, a genome-scale metabolic model of Actinomyces odontolyticus F0309, version 2.01: 3 reactions and 4 genes.

1. Endotoxin Synthesis (lauroyl transferase), EC 2.3.1.-
   Dodecanoyl-ACP (n-C12:0ACP) + KDO(2)-lipid IV(A) => acyl carrier protein + KDO(2)-lipid IV(A) with laurate  (cytosol)
   Genes: WP_003796482.1

2. 3-deoxy-manno-octulosonate cytidylyltransferase, EC 2.7.7.38
   CTP + 3-Deoxy-D-manno-2-octulosonate => CMP-3-deoxy-D-manno-octulosonate + Diphosphate  (cytosol)
   Genes: WP_003795337.1 or HMPREF0970_RS03870

3. dTDP-4-dehydrorhamnose reductase, reversible, EC 1.1.1.133
   dTDP-4-dehydro-6-deoxy-L-mannose(2-) + H+ + NADPH <=> dTDP-L-rhamnose + NADP+  (cytosol)
   Genes: HMPREF0970_RS01570 or HMPREF0970_RS01570

Subsystem: Lipopolysaccharide biosynthesis